AGORA2 Corynebacterium tuscaniense DNF00037: Beta-alanine metabolism
Organism: Corynebacterium tuscaniense DNF00037
3 reactions and 2 genes.

reaction | equation | compartment | EC | gene rule | PMID
ABUTD: Aminobutyraldehyde Dehydrogenase | 4-Aminobutanal + H2O + NAD+ -> 4-Aminobutanoate + 2 H+ + NADH | cytosol | 1.2.1.-, 1.2.1.19, 1.2.1.3 | HMPREF2129_RS10005 or HMPREF2129_RS04465 | -
ABUTR: 4-Aminobutyraldehyde:nad[c]+ oxidoreductase | 4-Aminobutanal + H2O + NADP+ <-> 4-Aminobutanoate + 2 H+ + NADPH | cytosol | 1.2.1.3 | HMPREF2129_RS04465 or HMPREF2129_RS10005 | -
BAMPPALDOX: Beta-Aminopropion Aldehyde:NAD+ Oxidoreductase | beta-Aminopropion aldehyde + H2O + NAD+ -> beta-alanine + 2 H+ + NADH | cytosol | - | HMPREF2129_RS10005 or HMPREF2129_RS04465 | -

Genes: HMPREF2129_RS10005, HMPREF2129_RS04465